Organism: Lactuca sativa
Source: MapMan bin assignment (PLAZA 5.0)

Genes assigned to this bin (2):
- Lsat_1_v5_gn_7_105160
- Lsat_1_v5_gn_7_21261

MapMan bin: Cell wall organisation > pectin > rhamnogalacturonan II > biosynthesis > 2-keto-3-deoxymanno-octulosonic acid (KDO) biosynthesis > CMP-KDO synthetase
Identifier: 21.3.3.1.2.3
Parent bin: Cell wall organisation > pectin > rhamnogalacturonan II > biosynthesis > 2-keto-3-deoxymanno-octulosonic acid (KDO) biosynthesis
